Organism: Carpinus fangiana
Source: MapMan bin assignment (PLAZA 5.0)

Subunit alpha (2):
Cfa015145, Cfa027123

Subunit beta (2):
Cfa001493, Cfa007428

MapMan bin: Protein modification > lipidation > Cys-linked prenylation > type-I protein prenyltransferase heterodimer
Identifier: 18.3.2.1
Parent bin: Protein modification > lipidation > Cys-linked prenylation
Child terms with annotated genes: Protein modification > lipidation > Cys-linked prenylation > type-I protein prenyltransferase heterodimer > subunit alpha (2); Protein modification > lipidation > Cys-linked prenylation > type-I protein prenyltransferase heterodimer > subunit beta (2)
